# Cytoskeleton organisation > actin and tubulin folding > Prefoldin-Like (PFDL) co-chaperone complex > component *(ASDURF)

Organism: Solanum tuberosum
Source: MapMan bin assignment (Mercator4 v7, UniTato)

Genes assigned to this bin (1):
- Soltu.DM.08G009080

Identifier: 20.3.4.3
Parent bin: Cytoskeleton organisation > actin and tubulin folding > Prefoldin-Like (PFDL) co-chaperone complex
